One subsystem of EMBL GEMs Thermobispora bispora DSM 43833, a genome-scale metabolic model of Thermobispora bispora DSM 43833: 4 reactions and 3 genes.
The model file names no subsystems; reactions are grouped by the subsystem or pathway that their identifiers have in BiGG, VMH, KEGG or MetaCyc, so a group may be only a fragment of its pathway.

1. FMNH2 dependent monooxygenase
   Reduced FMN + O2 + Taurine → Aminoacetaldehyde + FMN + H+ + H2O + Sulfite  (cytosol)
   Genes: WP_013131628.1

2. Thiosulfate Reductase, EC 2.8.1.3
   2 Reduced glutathione + Thiosulfate ⇌ Oxidized glutathione + Hydrogen sulfide + Sulfite  (cytosol)

3. MSHAMID
   H2O + Bimane conjugated mycothiol (mtb) → 1D-myo-inositol 2-deoxy-D-glucopyranoside + Acetyl-cystine-bimane  (cytosol)
   Genes: WP_013133326.1

4. Mycothiol synthase
   Acetyl-CoA + Cys-1D-myo-inositol 2-deoxy-D-glucopyranoside → CoA + Mycothiol (reduced)  (cytosol)
   Genes: WP_013130712.1

Genes: WP_013131628.1, WP_013133326.1, WP_013130712.1

Subsystem: Sulfur metabolism